# Polyketide sugar unit biosynthesis - Bradyrhizobium genosp. P
KEGG pathway bgep00523
Organism: Bradyrhizobium genosp. P (Prokaryotes > Bacteria > Alphaproteobacteria > Bradyrhizobium)
Derived from the reference map by orthology, which does not show that the pathway is active here.
Class: Metabolism > Metabolism of terpenoids and polyketides

[dTDP-L-Rha biosynthesis, Glc-1P => dTDP-L-Rha (module M00793, complete in this genome)]
1. D-Glucose 1-phosphate => dTDP-glucose. dTTP + D-Glucose 1-phosphate <=> Diphosphate + dTDP-glucose (R02328, EC 2.7.7.24). Catalysed by glucose-1-phosphate thymidylyltransferase: rfbA (ACP2YO_15920), rfbA (ACP2YO_31040).
2. dTDP-glucose => dTDP-4-oxo-6-deoxy-D-glucose. dTDP-glucose <=> dTDP-4-oxo-6-deoxy-D-glucose + H2O (R06513, EC 4.2.1.46). Catalysed by dTDP-glucose 4,6-dehydratase: rfbB (ACP2YO_15910), rfbB (ACP2YO_31045).
3. dTDP-4-oxo-6-deoxy-D-glucose <=> dTDP-4-dehydro-beta-L-rhamnose (R06514, EC 5.1.3.13). Catalysed by dTDP-4-dehydrorhamnose 3,5-epimerase: rfbC (ACP2YO_15905), rfbC (ACP2YO_16100).
4. dTDP-4-dehydro-beta-L-rhamnose => dTDP-L-rhamnose. dTDP-L-rhamnose + NADP+ <=> dTDP-4-dehydro-beta-L-rhamnose + NADPH + H+ (R02777, EC 1.1.1.133). Catalysed by dTDP-4-dehydrorhamnose reductase: rfbD (ACP2YO_15915).

[Modules complete in this genome]
dTDP-L-Rha biosynthesis, Glc-1P => dTDP-L-Rha (M00793)
